# Spliceosome - Cucurbita pepo subsp. pepo (vegetable marrow)
KEGG pathway cpep03040
Organism: Cucurbita pepo subsp. pepo (vegetable marrow) (Eukaryotes > Plants > Eudicots > Cucumber family)
Derived from the reference map by orthology, which does not show that the pathway is active here.
Class: Genetic Information Processing > Transcription

After transcription, eukaryotic mRNA precursors contain protein-coding exons and noncoding introns. In the following splicing, introns are excised and exons are joined by a macromolecular complex, the spliceosome. The standard spliceosome is made up of five small nuclear ribonucleoproteins (snRNPs), U1, U2, U4, U5, and U6 snRNPs, and several spliceosome-associated proteins (SAPs). Spliceosomes are not a simple stable complex, but a dynamic family of particles that assemble on the mRNA precursor and help fold it into a conformation that allows transesterification to proceed. Various spliceosome forms (e.g. A-, B- and C-complexes) have been identified.

[Genes]
111780756: U1 spliceosomal RNA [K14276]
111802786: U1 spliceosomal RNA [K14276]
111777908: U1 spliceosomal RNA [K14276]
111801226: U1 spliceosomal RNA [K14276]
111782834: U1 spliceosomal RNA [K14276]
111794179: U1 spliceosomal RNA [K14276]
111784349: U1 spliceosomal RNA [K14276]
111777944: U1 spliceosomal RNA [K14276]
111810975: U2 spliceosomal RNA [K14277]
111779418: U2 spliceosomal RNA [K14277]
111802766: U2 spliceosomal RNA [K14277]
111809485: U2 spliceosomal RNA [K14277]
111783748: U2 spliceosomal RNA [K14277]
111785271: U2 spliceosomal RNA [K14277]
111776541: U2 spliceosomal RNA [K14277]
111787202: U2 spliceosomal RNA [K14277]
111806216: U4 spliceosomal RNA [K14278]
111782863: U4 spliceosomal RNA [K14278]
111776542: U4 spliceosomal RNA [K14278]
111791940: U4 spliceosomal RNA [K14278]
111794150: U4 spliceosomal RNA [K14278]
111779432: U5 spliceosomal RNA [K14279]
111794152: U5 spliceosomal RNA [K14279]
111807841: U5 spliceosomal RNA [K14279]
111782879: U5 spliceosomal RNA [K14279]
111782889: U5 spliceosomal RNA [K14279]
111797760: U6 spliceosomal RNA [K14280]
111783726: U6 spliceosomal RNA [K14280]
111783725: U6 spliceosomal RNA [K14280]
111783728: U6 spliceosomal RNA [K14280]
111779187: DEAD-box ATP-dependent RNA helicase 42 [K12811; EC 5.6.2.7]
111798845: DEAD-box ATP-dependent RNA helicase 56-like isoform X1 [K12812; EC 5.6.2.7]
111805229: DEAD-box ATP-dependent RNA helicase 56 [K12812; EC 5.6.2.7]
ESP3 (111792337): pre-mRNA-splicing factor ATP-dependent RNA helicase DEAH1 isoform X1 [K12813; EC 5.6.2.6]
EMB3011 (111806717): pre-mRNA-splicing factor ATP-dependent RNA helicase DEAH7 [K12815; EC 5.6.2.6]
111801889: pre-mRNA-processing factor 17-like isoform X1 [K12816]
111806849: pre-mRNA-processing factor 17-like [K12816]
111778936: pre-mRNA-splicing factor 18-like [K12817]
111807616: pre-mRNA-splicing factor 18-like [K12817]
111785815: probable pre-mRNA-splicing factor ATP-dependent RNA helicase DEAH5 [K12818; EC 5.6.2.6]
111783818: pre-mRNA-splicing factor ATP-dependent RNA helicase DEAH10 [K12818; EC 5.6.2.6]
111798826: probable pre-mRNA-splicing factor ATP-dependent RNA helicase DEAH5 [K12818; EC 5.6.2.6]
111793583: ATP-dependent RNA helicase DEAH12, chloroplastic-like [K12818; EC 5.6.2.6]
111806019: probable pre-mRNA-splicing factor ATP-dependent RNA helicase DEAH4 isoform X1 [K12818; EC 5.6.2.6]
111805820: probable pre-mRNA-splicing factor ATP-dependent RNA helicase DEAH5 [K12818; EC 5.6.2.6]
111799751: pre-mRNA-splicing factor SLU7 [K12819]
111790178: pre-mRNA-splicing factor SLU7-like [K12819]
111779338: probable pre-mRNA-splicing factor ATP-dependent RNA helicase DEAH2 isoform X1 [K12820; EC 5.6.2.6]
111806837: probable pre-mRNA-splicing factor ATP-dependent RNA helicase DEAH2 isoform X1 [K12820; EC 5.6.2.6]
111781406: small nuclear ribonucleoprotein-associated protein B'-like [K11086]
111804110: small nuclear ribonucleoprotein-associated protein B'-like [K11086]
111811104: small nuclear ribonucleoprotein SmD1b-like [K11087]
111794343: small nuclear ribonucleoprotein SmD1b-like [K11087]
111795674: small nuclear ribonucleoprotein SmD1b [K11087]
111787968: small nuclear ribonucleoprotein Sm D2-like [K11096]
111809716: small nuclear ribonucleoprotein Sm D2-like [K11096]
111786321: small nuclear ribonucleoprotein SmD3b-like [K11088]
111796460: small nuclear ribonucleoprotein SmD3b-like isoform X1 [K11088]
111784400: small nuclear ribonucleoprotein E-like [K11097]
111780137: small nuclear ribonucleoprotein E-like [K11097]
111792255: small nuclear ribonucleoprotein E-like [K11097]
111799164: probable small nuclear ribonucleoprotein F [K11098]
111805833: probable small nuclear ribonucleoprotein F [K11098]
111781083: probable small nuclear ribonucleoprotein G [K11099]
111804297: probable small nuclear ribonucleoprotein G [K11099]
111781292: U1 small nuclear ribonucleoprotein 70 kDa-like [K11093]
111803577: U1 small nuclear ribonucleoprotein 70 kDa-like [K11093]
111788401: U1 small nuclear ribonucleoprotein A [K11091]
111791605: U1 small nuclear ribonucleoprotein A-like [K11091]
111779178: U1 small nuclear ribonucleoprotein C [K11095]
111807131: U1 small nuclear ribonucleoprotein C-like [K11095]
111788103: pre-mRNA-processing protein 40A-like isoform X1 [K12821]
111797953: pre-mRNA-processing protein 40A-like isoform X1 [K12821]
PRP40A (111796840): pre-mRNA-processing protein 40A isoform X1 [K12821]
111793812: RNA-binding protein 25-like isoform X1 [K12822]
111801667: RNA-binding protein 25-like isoform X1 [K12822]
111780707: DEAD-box ATP-dependent RNA helicase 20-like [K12823; EC 5.6.2.7]
111791150: DEAD-box ATP-dependent RNA helicase 20-like [K12823; EC 5.6.2.7]
111793068: DEAD-box ATP-dependent RNA helicase 14 [K12823; EC 5.6.2.7]
111790994: DEAD-box ATP-dependent RNA helicase 46-like [K12823; EC 5.6.2.7]
111799961: DEAD-box ATP-dependent RNA helicase 40-like [K12823; EC 5.6.2.7]
111790432: DEAD-box ATP-dependent RNA helicase 40-like [K12823; EC 5.6.2.7]
111789291: DEAD-box ATP-dependent RNA helicase 20 isoform X1 [K12823; EC 5.6.2.7]
PRP40C (111806510): pre-mRNA-processing protein 40C [K12824]
TAF15B (111783053): transcription initiation factor TFIID subunit 15b [K13098]
111787083: transcription initiation factor TFIID subunit 15b-like [K13098]
U2A' (111778573): U2 small nuclear ribonucleoprotein A' [K11092]
111782827: U2 small nuclear ribonucleoprotein B'' 2-like [K11094]
111789235: U2 small nuclear ribonucleoprotein B'' 2-like isoform X1 [K11094]
111777189: probable splicing factor 3A subunit 1 [K12825]
111801187: splicing factor 3A subunit 2 [K12826]
ATO (111801630): splicing factor SF3a60 homolog [K12827]
111809929: splicing factor 3B subunit 1-like [K12828]
111794039: splicing factor 3B subunit 1-like [K12828]
111805714: splicing factor 3B subunit 2-like [K12829]
111798310: splicing factor 3B subunit 2-like [K12829]
111790079: splicing factor 3B subunit 3 [K12830]
111806163: spliceosome-associated protein 130 A [K12830]
111802475: spliceosome-associated protein 130 A-like [K12830]
111787967: RNA-binding protein 7-like isoform X1 [K12831]
111801076: splicing factor 3B subunit 4 [K12831]
111796936: splicing factor 3B subunit 4-like isoform X1 [K12831]
111785016: uncharacterized protein At4g14342 [K12832]
111803105: uncharacterized protein At4g14342 [K12832]
111799874: uncharacterized protein At4g14342 [K12832]
111791302: uncharacterized protein At4g14342-like [K12832]
111795383: splicing factor 3B subunit 6-like protein [K12833]
111782700: PHD finger-like domain-containing protein 5B [K12834]
111789422: PHD finger-like domain-containing protein 5B [K12834]
111787521: DEAD-box ATP-dependent RNA helicase 24 isoform X1 [K12835; EC 5.6.2.7]
111788961: splicing factor U2af small subunit B-like [K12836]
111781637: splicing factor U2af small subunit B-like [K12836]
111784736: splicing factor U2af small subunit B-like [K12836]
111783022: splicing factor U2af small subunit B-like [K12836]
111803563: splicing factor U2af small subunit B-like [K12836]
111778470: splicing factor U2af large subunit A [K12837]
111778343: splicing factor U2af large subunit A-like isoform X1 [K12837]
111807705: splicing factor U2af large subunit A-like isoform X1 [K12837]
111806869: splicing factor U2af large subunit B-like [K12837]
111793056: survival of motor neuron-related-splicing factor 30 [K12839]
111781775: DNA-damage-repair/toleration protein DRT111, chloroplastic-like [K12840]
111803587: DNA-damage-repair/toleration protein DRT111, chloroplastic-like [K12840]
111805382: protein RRC1-like isoform X1 [K12842]
111798763: protein RRC1-like [K12842]
111795197: sm-like protein LSM2 [K12621]
111811200: sm-like protein LSM2 [K12621]
111806813: sm-like protein LSM3A [K12622]
LSM3A (111809241): sm-like protein LSM3A [K12622]
111787556: sm-like protein LSM4 isoform X1 [K12623]
111797034: sm-like protein LSM4 [K12623]
111794701: sm-like protein LSM5 [K12624]
111811380: sm-like protein LSM5 [K12624]
111778180: U6 snRNA-associated Sm-like protein LSm6 [K12625]
111800438: uncharacterized protein LOC111800438 [K12625]
111789260: sm-like protein LSM7 [K12626]
111790011: sm-like protein LSM7 [K12626]
LSM8 (111801466): sm-like protein LSM8 [K12627]
111798612: protein RDM16-like isoform X1 [K12843]
111807989: protein RDM16-like isoform X1 [K12843]
LIS (111788895): U4/U6 small nuclear ribonucleoprotein PRP4-like protein [K12662]
111801321: peptidyl-prolyl cis-trans isomerase CYP22 [K09567; EC 5.2.1.8]
111801872: U4/U6 small nuclear ribonucleoprotein Prp31 homolog [K12844]
111790053: U4/U6 small nuclear ribonucleoprotein Prp31 homolog isoform X1 [K12844]
111785654: NHP2-like protein 1 [K12845]
111785309: NHP2-like protein 1 [K12845]
111780250: NHP2-like protein 1 [K12845]
111792357: NHP2-like protein 1 [K12845]
111798153: NHP2-like protein 1 [K12845]
111805974: NHP2-like protein 1 [K12845]
111793028: U4/U6.U5 small nuclear ribonucleoprotein 27 kDa protein-like [K12846]
111782891: U4/U6.U5 tri-snRNP-associated protein 2-like [K12847]
DOT2 (111796123): SART-1 family protein DOT2 [K11984]
111798012: zinc finger matrin-type protein 2 [K12848]
111798580: pre-mRNA-splicing factor 38-like [K12849]
111804740: pre-mRNA-splicing factor 38-like [K12849]
ATSRL1 (111808526): pre-mRNA splicing factor SR-like 1 [K12850]
111807167: pre-mRNA splicing factor SR-like 1 isoform X1 [K12850]
111805313: 110 kDa U5 small nuclear ribonucleoprotein component CLO [K12852]
111789162: DExH-box ATP-dependent RNA helicase DExH12-like isoform X1 [K12854; EC 5.6.2.6]
EMB2770 (111794979): protein STABILIZED1 [K12855]
111806951: pre-mRNA-processing-splicing factor 8A [K12856]
111802267: U5 small nuclear ribonucleoprotein 40 kDa protein [K12857]
111790957: DEAD-box ATP-dependent RNA helicase 21 [K12858; EC 5.6.2.7]
111777647: thioredoxin-like protein YLS8 isoform X1 [K12859]
111803176: thioredoxin-like protein YLS8 [K12859]
111794805: thioredoxin-like protein YLS8 [K12859]
111800120: pre-mRNA-processing factor 19-like [K10599; EC 2.3.2.27]
111790519: pre-mRNA-processing factor 19-like [K10599; EC 2.3.2.27]
111795264: cell division cycle 5-like protein isoform X1 [K12860]
111792713: cell division cycle 5-like protein isoform X1 [K12860]
MOS4 (111782465): pre-mRNA-splicing factor SPF27 homolog [K12861]
PRL1 (111806497): protein pleiotropic regulatory locus 1 [K12862]
111800859: protein CWC15 homolog isoform X1 [K12863]
111810812: protein CWC15 homolog [K12863]
111808871: beta-catenin-like protein 1 [K12864]
111778555: stromal 70 kDa heat shock-related protein, chloroplastic-like [K03283]
111781472: heat shock cognate 70 kDa protein 2-like [K03283]
111779793: heat shock 70 kDa protein [K03283]
111808166: heat shock cognate 70 kDa protein 2-like [K03283]
111794831: probable mediator of RNA polymerase II transcription subunit 37c [K03283]
111797033: stromal 70 kDa heat shock-related protein, chloroplastic-like [K03283]
111808827: probable mediator of RNA polymerase II transcription subunit 37c [K03283]
111803465: heat shock cognate 70 kDa protein 2 [K03283]
111808387: stromal 70 kDa heat shock-related protein, chloroplastic [K03283]
111793900: heat shock cognate 70 kDa protein 2-like [K03283]
111791012: uncharacterized protein LOC111791012 [K12865]
111805255: SNW/SKI-interacting protein A-like [K06063]
111805256: SNW/SKI-interacting protein A-like [K06063]
111798645: SNW/SKI-interacting protein-like [K06063]
111805842: SNW/SKI-interacting protein A-like [K06063]
111803503: pre-mRNA-splicing factor SYF1 [K12867]
111777630: pre-mRNA-splicing factor syf2-like [K12868]
111795142: pre-mRNA-splicing factor syf2-like [K12868]
111794741: pre-mRNA-splicing factor syf2-like [K12868]
111794742: pre-mRNA-splicing factor syf2-like [K12868]
111784365: crooked neck-like protein 1 [K12869]
111782993: crooked neck-like protein 1 [K12869]
111779020: pre-mRNA-splicing factor ISY1 homolog [K12870]
111799698: peptidyl-prolyl cis-trans isomerase CYP18-2-like [K12733; EC 5.2.1.8]
111789955: peptidyl-prolyl cis-trans isomerase CYP18-2 [K12733; EC 5.2.1.8]
111783558: coiled-coil domain-containing protein 12-like [K12871]
111802202: coiled-coil domain-containing protein 12-like [K12871]
MAC5B (111788754): zinc finger CCCH domain-containing protein 40-like [K12872]
111783627: zinc finger CCCH domain-containing protein 40-like [K12872]
111781474: protein BUD31 homolog 2 [K12873]
111783141: protein BUD31 homolog 1-like [K12873]
111803557: protein BUD31 homolog 1 [K12873]
111778577: intron-binding protein aquarius-like [K12874]
111801622: intron-binding protein aquarius-like [K12874]
111794288: histone acetyltransferase KAT6A-like [K12875]
111809860: histone acetyltransferase KAT6A-like isoform X1 [K12875]
111789191: eukaryotic initiation factor 4A-3-like [K13025; EC 5.6.2.7]
EIF4A-III (111791589): eukaryotic initiation factor 4A-3 [K13025; EC 5.6.2.7]
111780252: RNA-binding protein Y14-like [K12876]
111792109: RNA-binding protein Y14-like [K12876]
111793994: protein mago nashi homolog [K12877]
111801140: protein mago nashi homolog [K12877]
THO1 (111802273): THO complex subunit 1 [K12878]
111809366: THO complex subunit 2-like isoform X1 [K12879]
111808014: THO complex subunit 2-like isoform X1 [K12879]
TEX1 (111800847): THO complex subunit 3 [K12880]
111787440: THO complex subunit 4A-like isoform X1 [K12881]
111785396: THO complex subunit 4A-like [K12881]
111783402: THO complex subunit 4A-like [K12881]
111794484: THO complex subunit 4A-like [K12881]
111790458: THO complex subunit 4D [K12881]
111780082: nuclear cap-binding protein subunit 1-like [K12882]
111793337: nuclear cap-binding protein subunit 1-like [K12882]
111795908: nuclear cap-binding protein subunit 2-like [K12883]
111788872: heterogeneous nuclear ribonucleoprotein 1-like [K12741]
111785439: UBP1-associated protein 2B-like [K12741]
111785440: UBP1-associated protein 2B-like [K12741]
111779021: heterogeneous nuclear ribonucleoprotein 1 [K12741]
111780026: glycine-rich RNA-binding protein 3, mitochondrial-like [K12741]
111788538: UBP1-associated protein 2C-like [K12741]
111776714: UBP1-associated protein 2A-like [K12741]
111793271: glycine-rich RNA-binding protein 2, mitochondrial-like [K12741]
111792988: heterogeneous nuclear ribonucleoprotein 1 [K12741]
111795236: UBP1-associated protein 2A-like [K12741]
111797417: RNA-binding protein 3-like [K12741]
111789831: UBP1-associated protein 2C-like [K12741]
111809859: UBP1-associated protein 2B-like isoform X1 [K12741]
111810865: UBP1-associated protein 2C-like [K12741]
111799147: UBP1-associated protein 2C-like [K12741]
111797065: heterogeneous nuclear ribonucleoprotein 1-like [K12741]
111805812: UBP1-associated protein 2B-like isoform X1 [K12741]
111801579: glycine-rich RNA-binding protein 4, mitochondrial-like [K12741]
111778444: serine/arginine-rich-splicing factor SR34-like isoform X1 [K12890]
111792879: serine/arginine-rich splicing factor SR30-like [K12890]
111806774: serine/arginine-rich-splicing factor SR34-like [K12890]
111795368: serine/arginine-rich splicing factor SR34A-like isoform X1 [K12890]
111808790: serine/arginine-rich splicing factor SR34A [K12890]
111799014: serine/arginine-rich splicing factor SC35-like isoform X1 [K12891]
111792624: serine/arginine-rich splicing factor SC35-like [K12891]
111806018: serine/arginine-rich splicing factor SC35-like isoform X1 [K12891]
111811552: serine/arginine-rich splicing factor SC35-like isoform X1 [K12891]
111784426: serine/arginine-rich splicing factor RS40-like isoform X1 [K12893]
111810796: serine/arginine-rich splicing factor RS40-like isoform X1 [K12893]
111810801: serine/arginine-rich splicing factor RS40-like isoform X1 [K12893]
111800455: serine/arginine-rich splicing factor RS31-like isoform X1 [K12893]
111790621: serine/arginine-rich splicing factor RS31-like isoform X1 [K12893]
111788299: serine/arginine-rich splicing factor RSZ22-like [K12896]
111788322: serine/arginine-rich splicing factor RSZ22-like [K12896]
111790074: serine/arginine-rich splicing factor RSZ21-like [K12896]
111802188: serine/arginine-rich splicing factor RSZ21-like [K12896]
111801893: serine/arginine-rich splicing factor RS2Z32-like isoform X1 [K12896]
111800490: serine/arginine-rich splicing factor RS2Z32-like isoform X1 [K12896]
111797163: serine/arginine-rich splicing factor RSZ22A [K12896]
111782082: serine/arginine-rich splicing factor SR45a-like [K12897]
111803616: serine/arginine-rich splicing factor SR45a [K12897]
111779655: serine/arginine-rich SC35-like splicing factor SCL30 isoform X1 [K12900]
SCL33 (111780356): serine/arginine-rich SC35-like splicing factor SCL30A [K12900]
111799851: serine/arginine-rich SC35-like splicing factor SCL33 [K12900]
SCL28 (111790713): serine/arginine-rich SC35-like splicing factor SCL28 [K12900]
SCL30 (111807799): serine/arginine-rich SC35-like splicing factor SCL30 [K12900]
111800458: serine/arginine-rich SC35-like splicing factor SCL28 [K12900]
111793736: serine/arginine-rich SC35-like splicing factor SCL30A [K12900]
